Protein modification > phosphorylation > protein aspartate phosphatase superfamily > FCP phosphatase families > subcluster E phosphatase
Saccharum spontaneum, MapMan bin assignment (PLAZA 5.0)

Identifier: 18.4.26.1.3
Parent bin: Protein modification > phosphorylation > protein aspartate phosphatase superfamily > FCP phosphatase families

Genes assigned to this bin (7):
Sspon.03G0029720-1B Sspon.07G0006070-1A Sspon.03G0029720-1P Sspon.03G0029710-2C Sspon.03G0039980-2D Sspon.03G0039980-1C Sspon.03G0029720-2C
